Spermidine biosynthesis in Massilia violaceinigra

Class: Amine and polyamine biosynthesis. Proteins placed by automatic annotation (unreviewed entries).

Sub-pathway: spermidine from putrescine
Step 1 of 1: spermidine synthase (EC 2.5.1.16). Genes: speE (CR152_09625, A0A2D2DIE5)
  S-adenosyl 3-(methylsulfanyl)propylamine + putrescine = S-methyl-5'-thioadenosine + spermidine + H(+) [RHEA:12721]
